Cell Envelope Biosynthesis in Mycobacterium insubricum DSM 45130
Subsystem of EMBL GEMs Mycobacterium insubricum DSM 45130, a genome-scale metabolic model of Mycobacterium insubricum DSM 45130. It holds 57 reactions and 38 genes.
The model file names no subsystems; reactions are grouped by the subsystem or pathway that their identifiers have in BiGG, VMH, KEGG or MetaCyc, so a group may be only a fragment of its pathway.

reaction | equation | compartment | EC | gene rule | PMID
ALAALAr: D-alanine-D-alanine ligase (reversible) | 2 D-Alanine + ATP <-> ADP + D-Alanyl-D-alanine + H+ + Phosphate | cytosol | 6.3.2.4 | WP_083029868.1 | -
UGMDDS: UDP-N-acetylmuramoyl-L-alanyl-D-glutamyl-meso-2,6-diaminopimeloyl-D-alanyl-D-alanine synthetase | D-Alanyl-D-alanine + ATP + UDP-N-acetylmuramoyl-L-alanyl-D-gamma-glutamyl-meso-2,6-diaminopimelate -> ADP + H+ + Phosphate + UDP-N-acetylmuramoyl-L-alanyl-D-glutamyl-meso-2,6-diaminopimeloyl-D-alanyl-D-alanine | cytosol | 6.3.2.10 | WP_083029761.1 | -
PAPPT3: Phospho-N-acetylmuramoyl-pentapeptide-transferase (meso-2,6-diaminopimelate) | Undecaprenyl phosphate + UDP-N-acetylmuramoyl-L-alanyl-D-glutamyl-meso-2,6-diaminopimeloyl-D-alanyl-D-alanine -> Undecaprenyl-diphospho-N-acetylmuramoyl-L-alanyl-D-glutamyl-meso-2,6-diaminopimeloyl-D-alanyl-D-alanine + UMP | cytosol | 2.7.8.13 | WP_083029760.1 | -
UAGPT3: UDP-N-acetylglucosamine-N-acetylmuramyl-(pentapeptide)pyrophosphoryl-undecaprenol N-acetylglucosamine transferase | UDP-N-acetyl-D-glucosamine + Undecaprenyl-diphospho-N-acetylmuramoyl-L-alanyl-D-glutamyl-meso-2,6-diaminopimeloyl-D-alanyl-D-alanine -> H+ + Undecaprenyl-diphospho-N-acetylmuramoyl-(N-acetylglucosamine)-L-ala-D-glu-meso-2,6-diaminopimeloyl-D-ala-D-ala + UDP | cytosol | 2.4.1.227 | WP_083029759.1 | -
UAAGMDt: PBP substrate translocator | Undecaprenyl-diphospho-N-acetylmuramoyl-(N-acetylglucosamine)-L-ala-D-glu-meso-2,6-diaminopimeloyl-D-ala-D-ala [cytosol] <-> Undecaprenyl-diphospho-N-acetylmuramoyl-(N-acetylglucosamine)-L-ala-D-glu-meso-2,6-diaminopimeloyl-D-ala-D-ala [extracellular space] | several | - | WP_083028992.1 | -
MPTG2ex: Murein polymerizing transglycosylase 2 (three linked units) | Two linked disacharide pentapeptide murein units (uncrosslinked, middle of chain) + Undecaprenyl-diphospho-N-acetylmuramoyl-(N-acetylglucosamine)-L-ala-D-glu-meso-2,6-diaminopimeloyl-D-ala-D-ala -> H+ + Three linked disacharide pentapeptide murein units (uncrosslinked, middle of chain) + Undecaprenyl diphosphate | extracellular space | - | WP_083029232.1 | -
MCTP2Aex: Murein crosslinking transpeptidase 1A:(A2pm->D-ala) (periplasm) | Three linked disacharide pentapeptide murein units (uncrosslinked, middle of chain) -> 2 D-Alanine + Three disacharide linked murein units (pentapeptide crosslinked tetrapeptide (A2pm->D-ala) tetrapeptide corsslinked tetrapeptide (A2pm->D-ala)) (middle of chain) | extracellular space | - | WP_083029232.1 | -
MPTGex: Murein polymerizing transglycosylase | 2 Undecaprenyl-diphospho-N-acetylmuramoyl-(N-acetylglucosamine)-L-ala-D-glu-meso-2,6-diaminopimeloyl-D-ala-D-ala -> 2 H+ + Two linked disacharide pentapeptide murein units (uncrosslinked, middle of chain) + 2 Undecaprenyl diphosphate | extracellular space | - | WP_083029232.1 | -
MCTP1Aex: Murein crosslinking transpeptidase 1A:(A2pm->D-ala) (periplasm) | Two linked disacharide pentapeptide murein units (uncrosslinked, middle of chain) -> D-Alanine + Two disacharide linked murein units, pentapeptide crosslinked tetrapeptide (A2pm->D-ala) (middle of chain) | extracellular space | - | WP_083029232.1 | -
MCTP1Bex: Murein crosslinking transpeptidase 1B:(A2pm->A2pm) (periplasm) | Two linked disacharide pentapeptide murein units (uncrosslinked, middle of chain) -> D-Alanyl-D-alanine + Two disacharide linked murein units, pentapeptide corsslinked tripeptide (A2pm->A2pm) (middle of chain) | extracellular space | - | WP_083029232.1 | -
ETHAAL: Ethanolamine ammonia-lyase | Ethanolamine -> Acetaldehyde + Ammonium | cytosol | 4.3.1.7 | WP_083032743.1 and WP_083032757.1 | -
FACOAL100t2pp: Fatty-acid-CoA ligase (decanoate transport via vectoral Co-A coupling) | ATP [cytosol] + CoA [cytosol] + Decanoate (n-C10:0) [periplasm] + H+ [periplasm] -> AMP [cytosol] + Decanoyl-CoA (n-C10:0CoA) [cytosol] + H+ [cytosol] + Diphosphate [cytosol] | several | - | WP_083029172.1 or WP_083029332.1 or WP_083032219.1 or WP_083032367.1 or WP_083032936.1 or WP_083033267.1 | -
FACOAE100: Fatty-acid-CoA thioesterase (decanoate) | Decanoyl-CoA (n-C10:0CoA) + H2O -> CoA + Decanoate (n-C10:0) + H+ | cytosol | 3.1.2.2 | WP_083029071.1 or WP_083031137.1 | -
FACOAL120t2pp: Fatty-acid-CoA ligase (dodecanoate transport via vectoral Co-A coupling) | ATP [cytosol] + CoA [cytosol] + Dodecanoate (n-C12:0) [periplasm] + H+ [periplasm] -> AMP [cytosol] + Dodecanoyl-CoA (n-C12:0CoA) [cytosol] + H+ [cytosol] + Diphosphate [cytosol] | several | - | WP_083029172.1 or WP_083029332.1 or WP_083032219.1 or WP_083032367.1 or WP_083032936.1 or WP_083033267.1 | -
FACOAE120: Fatty-acid-CoA thioesterase (dodecanoate) | Dodecanoyl-CoA (n-C12:0CoA) + H2O -> CoA + Dodecanoate (n-C12:0) + H+ | cytosol | 3.1.2.2 | WP_083029071.1 or WP_083031137.1 | -
FACOAL140t2pp: Fatty-acid-CoA ligase (tetradecanoate transport via vectoral Co-A coupling) | ATP [cytosol] + CoA [cytosol] + H+ [periplasm] + Tetradecanoate (n-C14:0) [periplasm] -> AMP [cytosol] + H+ [cytosol] + Diphosphate [cytosol] + Tetradecanoyl-CoA (n-C14:0CoA) [cytosol] | several | - | WP_083029172.1 or WP_083029332.1 or WP_083032219.1 or WP_083032367.1 or WP_083032936.1 or WP_083033267.1 | -
FACOAE140: Fatty-acid-CoA thioesterase (tetradecanoate) | H2O + Tetradecanoyl-CoA (n-C14:0CoA) -> CoA + H+ + Tetradecanoate (n-C14:0) | cytosol | 3.1.2.2 | WP_083029071.1 or WP_083030247.1 or WP_083031137.1 | -
FACOAL141t2pp: Fatty-acid-CoA ligase (tetradecenoate transport via vectoral Co-A coupling) | ATP [cytosol] + CoA [cytosol] + H+ [periplasm] + Tetradecenoate (n-C14:1) [periplasm] -> AMP [cytosol] + H+ [cytosol] + Diphosphate [cytosol] + Tetradecenoyl-CoA (n-C14:1CoA) [cytosol] | several | - | WP_083029332.1 or WP_083032219.1 or WP_083032367.1 or WP_083032936.1 or WP_083033267.1 | -
FACOAE141: Fatty-acid-CoA thioesterase (tetradecenoate) | H2O + Tetradecenoyl-CoA (n-C14:1CoA) -> CoA + H+ + Tetradecenoate (n-C14:1) | cytosol | - | WP_083029071.1 or WP_083031137.1 | -
FACOAL160t2pp: Fatty-acid-CoA ligase (hexadecanoate transport via vectoral Co-A coupling) | ATP [cytosol] + CoA [cytosol] + H+ [periplasm] + Hexadecanoate (n-C16:0) [periplasm] -> AMP [cytosol] + H+ [cytosol] + Palmitoyl-CoA (n-C16:0CoA) [cytosol] + Diphosphate [cytosol] | several | - | WP_083029172.1 or WP_083029332.1 or WP_083032219.1 or WP_083032367.1 or WP_083032936.1 or WP_083033267.1 | -
FACOAE160: Fatty-acid-CoA thioesterase (hexadecanoate) | H2O + Palmitoyl-CoA (n-C16:0CoA) -> CoA + H+ + Hexadecanoate (n-C16:0) | cytosol | 3.1.2.22 | WP_083029071.1 or WP_083030247.1 or WP_083031137.1 | -
AACPS3: Acyl-[acyl-carrier-protein] synthetase  (n-C16:0) | Acyl carrier protein + ATP + Hexadecanoate (n-C16:0) -> AMP + Palmitoyl-ACP (n-C16:0ACP) + Diphosphate | cytosol | 6.2.1.20 | - | -
FACOAL161t2pp: Fatty-acid-CoA ligase (hexadecenoate transport via vectoral Co-A coupling) | ATP [cytosol] + CoA [cytosol] + H+ [periplasm] + Hexadecenoate (n-C16:1) [periplasm] -> AMP [cytosol] + H+ [cytosol] + Hexadecenoyl-CoA (n-C16:1CoA) [cytosol] + Diphosphate [cytosol] | several | - | WP_083029332.1 or WP_083032219.1 or WP_083032367.1 or WP_083032936.1 or WP_083033267.1 | -
FACOAE161: Fatty-acid-CoA thioesterase (hexadecenoate) | H2O + Hexadecenoyl-CoA (n-C16:1CoA) -> CoA + H+ + Hexadecenoate (n-C16:1) | cytosol | - | WP_083029071.1 or WP_083031137.1 | -
FACOAL180t2pp: Fatty-acid-CoA ligase (octadecanoate transport via vectoral Co-A coupling) | ATP [cytosol] + CoA [cytosol] + H+ [periplasm] + Octadecanoate (n-C18:0) [periplasm] -> AMP [cytosol] + H+ [cytosol] + Diphosphate [cytosol] + Stearoyl-CoA (n-C18:0CoA) [cytosol] | several | - | WP_083029332.1 or WP_083032219.1 or WP_083032367.1 or WP_083032936.1 or WP_083033267.1 | -
FACOAE180: Fatty-acid-CoA thioesterase (octadecanoate) | H2O + Stearoyl-CoA (n-C18:0CoA) -> CoA + H+ + Octadecanoate (n-C18:0) | cytosol | 3.1.2.2 | WP_083029071.1 or WP_083030247.1 or WP_083031137.1 | -
FACOAL181t2pp: Fatty-acid-CoA ligase (octadecenoate transport via vectoral Co-A coupling) | ATP [cytosol] + CoA [cytosol] + H+ [periplasm] + Octadecenoate (n-C18:1) [periplasm] -> AMP [cytosol] + H+ [cytosol] + Octadecenoyl-CoA (n-C18:1CoA) [cytosol] + Diphosphate [cytosol] | several | - | WP_083029332.1 or WP_083032219.1 or WP_083032367.1 or WP_083032936.1 or WP_083033267.1 | -
FACOAE181: Fatty-acid-CoA thioesterase (octadecenoate) | H2O + Octadecenoyl-CoA (n-C18:1CoA) -> CoA + H+ + Octadecenoate (n-C18:1) | cytosol | - | WP_083029071.1 or WP_083031137.1 | -
FACOAL60t2pp: Fatty-acid-CoA ligase (hexanoate transport via vectoral Co-A coupling) | ATP [cytosol] + CoA [cytosol] + H+ [periplasm] + Hexanoate (n-C6:0) [periplasm] -> AMP [cytosol] + H+ [cytosol] + Hexanoyl-CoA (n-C6:0CoA) [cytosol] + Diphosphate [cytosol] | several | - | WP_083029172.1 or WP_083029332.1 or WP_083032219.1 or WP_083032367.1 or WP_083032936.1 or WP_083033267.1 | -
FACOAE60: Fatty-acid-CoA thioesterase (hexanoate) | H2O + Hexanoyl-CoA (n-C6:0CoA) -> CoA + H+ + Hexanoate (n-C6:0) | cytosol | - | WP_083029071.1 or WP_083031137.1 | -
FACOAL80t2pp: Fatty-acid-CoA ligase (octanoate transport via vectoral Co-A coupling) | ATP [cytosol] + CoA [cytosol] + H+ [periplasm] + Octanoate (n-C8:0) [periplasm] -> AMP [cytosol] + H+ [cytosol] + Octanoyl-CoA (n-C8:0CoA) [cytosol] + Diphosphate [cytosol] | several | - | WP_083029172.1 or WP_083029332.1 or WP_083032219.1 or WP_083032367.1 or WP_083032936.1 or WP_083033267.1 | -
FACOAE80: Fatty-acid-CoA thioesterase (octanoate) | H2O + Octanoyl-CoA (n-C8:0CoA) -> CoA + H+ + Octanoate (n-C8:0) | cytosol | - | WP_083029071.1 or WP_083031137.1 | -
G1PACT: Glucosamine-1-phosphate N-acetyltransferase | Acetyl-CoA + D-Glucosamine 1-phosphate -> N-Acetyl-D-glucosamine 1-phosphate + CoA + H+ | cytosol | 2.3.1.157 | WP_083029360.1 | -
UAGDP: UDP-N-acetylglucosamine diphosphorylase | N-Acetyl-D-glucosamine 1-phosphate + H+ + UTP -> Diphosphate + UDP-N-acetyl-D-glucosamine | cytosol | 2.7.7.23 | WP_083029360.1 | -
UAGCVT: UDP-N-acetylglucosamine 1-carboxyvinyltransferase | Phosphoenolpyruvate + UDP-N-acetyl-D-glucosamine -> Phosphate + UDP-N-acetyl-3-O-(1-carboxyvinyl)-D-glucosamine | cytosol | 2.5.1.7 | WP_083029086.1 | -
UAPGR: UDP-N-acetylenolpyruvoylglucosamine reductase | H+ + NADPH + UDP-N-acetyl-3-O-(1-carboxyvinyl)-D-glucosamine -> NADP+ + UDP-N-acetylmuramate | cytosol | 1.3.1.98 | WP_083031521.1 | -
UAMAS: UDP-N-acetylmuramoyl-L-alanine synthetase | L-Alanine + ATP + UDP-N-acetylmuramate -> ADP + H+ + Phosphate + UDP-N-acetylmuramoyl-L-alanine | cytosol | 6.3.2.8 | WP_083029758.1 | -
UAMAGS: UDP-N-acetylmuramoyl-L-alanyl-D-glutamate synthetase | ATP + D-Glutamate + UDP-N-acetylmuramoyl-L-alanine -> ADP + H+ + Phosphate + UDP-N-acetylmuramoyl-L-alanyl-D-glutamate | cytosol | 6.3.2.9 | WP_083029801.1 | -
UAAGDS: UDP-N-acetylmuramoyl-L-alanyl-D-glutamyl-meso-2,6-diaminopimelate synthetase | Meso-2,6-Diaminoheptanedioate + ATP + UDP-N-acetylmuramoyl-L-alanyl-D-glutamate -> ADP + H+ + Phosphate + UDP-N-acetylmuramoyl-L-alanyl-D-gamma-glutamyl-meso-2,6-diaminopimelate | cytosol | 6.3.2.13 | WP_083029762.1 or WP_083033158.1 | -
G1PCTYT: Alpha-D-glucose cytidylyltransferase | CTP + D-Glucose 1-phosphate + H+ <-> Diphosphate + CDP-glucose | cytosol | 2.7.7.33 | - | -
CDPGLC46DH: CDP glucose 4 6 dehydratase | CDP-glucose -> H2O + CDP-4-dehydro-6-deoxy-D-glucose | cytosol | 4.2.1.45 | - | -
CDP4D6DGLCRx: CDP 4 dehydro 6 deoxyglucose reductase | H+ + NADH + CDP-4-dehydro-6-deoxy-D-glucose -> H2O + NAD+ + CDP-4-dehydro-3-6-dideoxy-D-glucose | cytosol | - | - | -
CDPABEQS: CDP abequose synthase | H+ + NADH + CDP-4-dehydro-3-6-dideoxy-D-glucose -> NAD+ + CDP-abequose | cytosol | - | - | -
G1PTT: Glucose-1-phosphate thymidylyltransferase | DTTP + D-Glucose 1-phosphate + H+ -> DTDPglucose + Diphosphate | cytosol | 2.7.7.24 | WP_083033138.1 | -
TDPGDH: DTDPglucose 4,6-dehydratase | DTDPglucose -> DTDP-4-dehydro-6-deoxy-D-glucose + H2O | cytosol | 4.2.1.46 | WP_083032338.1 or WP_083032493.1 | -
TDPDRE: DTDP-4-dehydrorhamnose 3,5-epimerase | DTDP-4-dehydro-6-deoxy-D-glucose -> DTDP-4-dehydro-6-deoxy-L-mannose | cytosol | 5.1.3.13 | WP_083032392.1 | -
TDPDRR: DTDP-4-dehydrorhamnose reductase | DTDP-4-dehydro-6-deoxy-L-mannose + H+ + NADPH -> DTDP-L-rhamnose + NADP+ | cytosol | 1.1.1.133 | WP_083032712.1 | -
GALUi: UTP-glucose-1-phosphate uridylyltransferase (irreversible) | D-Glucose 1-phosphate + H+ + UTP -> Diphosphate + UDPglucose | cytosol | 2.7.7.9 | WP_083029432.1 | -
UDPGD: UDPglucose 6-dehydrogenase | H2O + 2 NAD+ + UDPglucose -> 3 H+ + 2 NADH + UDP-D-glucuronate | cytosol | 1.1.1.22 | WP_083033143.1 | -
GF6PTA: Glutamine-fructose-6-phosphate transaminase | D-Fructose 6-phosphate + L-Glutamine -> D-Glucosamine 6-phosphate + L-Glutamate | cytosol | 2.6.1.16 | WP_083031995.1 | -
PGAMT: Phosphoglucosamine mutase | D-Glucosamine 1-phosphate <-> D-Glucosamine 6-phosphate | cytosol | 5.4.2.10 | - | -
GLUR: Glutamate racemase | D-Glutamate <-> L-Glutamate | cytosol | 5.1.1.3 | WP_083029292.1 or WP_083032893.1 | -
MI1PP: Myo-inositol 1-phosphatase | H2O + 1D-myo-Inositol 1-phosphate -> Myo-Inositol + Phosphate | cytosol | 3.1.3.25 | WP_083029690.1 or WP_083030231.1 | -
OACT: O-antigen Acetyl-Transferase | Acetyl-CoA + Undecaprenyl diphosphate galactose-rhamnose-mannose-abequose -> CoA + Undecaprenyl diphosphate galactose-rhamnose-mannose-abequose-acetyl | cytosol | - | - | -
UDCPDP: Undecaprenyl-diphosphatase | H2O + Undecaprenyl diphosphate -> H+ + Phosphate + Undecaprenyl phosphate | cytosol | - | WP_083029794.1 | -
GDPMNP: GDP-mannose phyrophosphatase | GDP-D-mannose + H2O -> GMP + 2 H+ + D-Mannose 1-phosphate | cytosol | 3.6.1.21 | - | -
MAN1PT2: Mannose-1-phosphate guanylyltransferase (GDP) | GDP + H+ + D-Mannose 1-phosphate -> GDP-D-mannose + Phosphate | cytosol | 2.7.7.22 | WP_083032701.1 | -

Genes: WP_083029868.1, WP_083032743.1, WP_083032757.1, WP_083029071.1, WP_083031137.1, WP_083030247.1, WP_083029172.1, WP_083029332.1, WP_083032219.1, WP_083032367.1, WP_083032936.1, WP_083033267.1, WP_083029360.1, WP_083033138.1, WP_083029432.1, WP_083031995.1, WP_083029292.1, WP_083032893.1, WP_083032701.1, WP_083029232.1, WP_083029690.1, WP_083030231.1, WP_083029760.1, WP_083032392.1, WP_083032712.1, WP_083032338.1, WP_083032493.1, WP_083029762.1, WP_083033158.1, WP_083028992.1, WP_083029086.1, WP_083029759.1, WP_083029801.1, WP_083029758.1, WP_083031521.1, WP_083029794.1, WP_083033143.1, WP_083029761.1